Organism: Polycladomyces abyssicola. Proteins placed by automatic annotation (unreviewed entries).

Sub-pathway: D-alanine from L-alanine
Step 1 of 1: alanine racemase (EC 5.1.1.1). Genes: JIR001_02570 (A0A8D5ZJE9)
  L-alanine = D-alanine [RHEA:20249]

Pathway: D-alanine biosynthesis (amino-acid biosynthesis) in Polycladomyces abyssicola.
